Lipid metabolism > sphingolipid biosynthesis > ketosphinganine reductase (TSC10)
Marchantia polymorpha, MapMan bin assignment (PLAZA 5.0)

Identifier: 5.4.3
Parent bin: Lipid metabolism > sphingolipid biosynthesis

Genes assigned to this bin (1):
- Mapoly0005s0172
